Pathway: Porphyrin metabolism - Vibrio antiquarius
KEGG pathway vex00860
Organism: Vibrio antiquarius (Prokaryotes > Bacteria > other Gammaproteobacteria > Vibrio)
Genes are placed on KEGG's reference pathway by orthology. The organism may not use every step.
Class: Metabolism > Metabolism of cofactors and vitamins

Porphyrins are a group of chemical compounds with the backbone ring structure consisting of four linked pyrrole units. Metal complexes of porphyrins, as well as those of corrinoids with the one-carbon shorter ring structure, play important biological roles. They include iron-containing heme, magnesium-containing chlorophyll, nickel-containing coenzyme F430 and cobalt-containing cobamide (such as vitamin B12 coenzyme) as shown in this map.

Heme biosynthesis, plants and bacteria, glutamate => heme (module M00121, complete in this genome)
Step 1: L-Glutamate => L-Glutamyl-tRNA(Glu). tRNA(Glu) + L-Glutamate + ATP <=> L-Glutamyl-tRNA(Glu) + Diphosphate + AMP (R05578, EC 6.1.1.17). Catalysed by glutamyl-tRNA synthetase: VEA_004184.
Step 2: L-Glutamyl-tRNA(Glu) => (S)-4-Amino-5-oxopentanoate. L-Glutamyl-tRNA(Glu) + NADPH + H+ <=> (S)-4-Amino-5-oxopentanoate + tRNA(Glu) + NADP+ (R04109, EC 1.2.1.70). Catalysed by glutamyl-tRNA reductase: VEA_004204.
Step 3: (S)-4-Amino-5-oxopentanoate => 5-Aminolevulinate. 5-Aminolevulinate <=> (S)-4-Amino-5-oxopentanoate (R02272, EC 5.4.3.8). Catalysed by glutamate-1-semialdehyde 2,1-aminomutase: VEA_002591.
Step 4: 5-Aminolevulinate => Porphobilinogen. 2 5-Aminolevulinate <=> Porphobilinogen + 2 H2O (R00036, EC 4.2.1.24). Catalysed by porphobilinogen synthase: VEA_001919.
Step 5: Porphobilinogen => Hydroxymethylbilane. 4 Porphobilinogen + H2O <=> Hydroxymethylbilane + 4 Ammonia (R00084, EC 2.5.1.61). Catalysed by hydroxymethylbilane synthase: VEA_002106.
Step 6: Hydroxymethylbilane => Uroporphyrinogen III. Hydroxymethylbilane <=> Uroporphyrinogen III + H2O (R03165, EC 4.2.1.75). Catalysed by uroporphyrinogen-III synthase: VEA_002105.
Step 7: Uroporphyrinogen III => Coproporphyrinogen III. Uroporphyrinogen III <=> Coproporphyrinogen III + 4 CO2 (R03197, EC 4.1.1.37). Catalysed by uroporphyrinogen decarboxylase: VEA_002177.
Step 8: Coproporphyrinogen III => Protoporphyrinogen IX. Coproporphyrinogen III + Oxygen <=> Protoporphyrinogen IX + 2 CO2 + 2 H2O (R03220, EC 1.3.3.3). Catalysed by coproporphyrinogen III oxidase: VEA_002066. Alternatively: Coproporphyrinogen III + 2 S-Adenosyl-L-methionine <=> Protoporphyrinogen IX + 2 CO2 + 2 L-Methionine + 2 5'-Deoxyadenosine (R06895, EC 1.3.98.3). Catalysed by oxygen-independent coproporphyrinogen III oxidase: VEA_001911.
Step 9: Protoporphyrinogen IX => Protoporphyrin. Protoporphyrinogen IX + 3 Quinone <=> Protoporphyrin + 3 Hydroquinone (R09489, EC 1.3.5.3). Catalysed by menaquinone-dependent protoporphyrinogen oxidase: VEA_001985.
Step 10: Protoporphyrin => Heme. Protoporphyrin + Fe2+ <=> Heme + 2 H+ (R00310, EC 4.98.1.1). Catalysed by protoporphyrin/coproporphyrin ferrochelatase: VEA_004135.

Cobalamin biosynthesis, cobyrinate a,c-diamide => cobalamin (module M00122, complete in this genome)
Step 1: Cob(II)yrinate a,c diamide => Adenosyl cobyrinate a,c diamide. 2 ATP + 2 Cob(II)yrinate a,c diamide + [Reduced NADPH---hemoprotein reductase] <=> 2 Triphosphate + 2 Adenosyl cobyrinate a,c diamide + [Oxidized NADPH---hemoprotein reductase] (R12184, EC 2.5.1.17). Catalysed by cob(I)alamin adenosyltransferase: VEA_002985.
Step 2: Adenosyl cobyrinate a,c diamide => Adenosyl cobyrinate hexaamide. Adenosyl cobyrinate a,c diamide + 4 L-Glutamine + 4 ATP + 4 H2O <=> Adenosyl cobyrinate hexaamide + 4 L-Glutamate + 4 Orthophosphate + 4 ADP (R05225, EC 6.3.5.10). Catalysed by adenosylcobyric acid synthase: VEA_000116.
Step 3: Adenosyl cobyrinate hexaamide => Adenosyl cobinamide. ATP + Adenosyl cobyrinate hexaamide + (R)-1-Aminopropan-2-ol <=> ADP + Orthophosphate + Adenosyl cobinamide (R07302, EC 6.3.1.10). Catalysed by adenosylcobinamide-phosphate synthase: VEA_004472.
Step 4: Adenosyl cobinamide => Adenosyl cobinamide phosphate. Adenosyl cobinamide + ATP <=> Adenosyl cobinamide phosphate + ADP (R05221, EC 2.7.1.156). Catalysed by adenosylcobinamide kinase / adenosylcobinamide-phosphate guanylyltransferase: VEA_003691. Alternatively: Adenosyl cobinamide + GTP <=> Adenosyl cobinamide phosphate + GDP (R06558, EC 2.7.1.156). Catalysed by adenosylcobinamide kinase / adenosylcobinamide-phosphate guanylyltransferase: VEA_003691.
- Alternative to steps 3-4: Adenosyl cobyrinate hexaamide => Adenosyl cobinamide phosphate. Adenosyl cobyrinate hexaamide + D-1-Aminopropan-2-ol O-phosphate + ATP <=> Adenosyl cobinamide phosphate + ADP + Orthophosphate (R06529, EC 6.3.1.10). Catalysed by adenosylcobinamide-phosphate synthase: VEA_004472.
Step 5: Adenosyl cobinamide phosphate => Adenosine-GDP-cobinamide. Adenosyl cobinamide phosphate + GTP <=> Adenosine-GDP-cobinamide + Diphosphate (R05222, EC 2.7.7.62). Catalysed by adenosylcobinamide kinase / adenosylcobinamide-phosphate guanylyltransferase: VEA_003691.
Step 6: New starting compound: Dimethylbenzimidazole => N1-(5-Phospho-alpha-D-ribosyl)-5,6-dimethylbenzimidazole. Nicotinate D-ribonucleotide + Dimethylbenzimidazole <=> Nicotinate + N1-(5-Phospho-alpha-D-ribosyl)-5,6-dimethylbenzimidazole + H+ (R04148, EC 2.4.2.21). Catalysed by nicotinate-nucleotide--dimethylbenzimidazole phosphoribosyltransferase: VEA_003693.
Step 7: N1-(5-Phospho-alpha-D-ribosyl)-5,6-dimethylbenzimidazole => alpha-Ribazole. N1-(5-Phospho-alpha-D-ribosyl)-5,6-dimethylbenzimidazole + H2O <=> alpha-Ribazole + Orthophosphate (R04594, EC 3.1.3.73). Catalysed by alpha-ribazole phosphatase: VEA_003690.
Step 8: Adenosine-GDP-cobinamide + alpha-Ribazole => Cobamide coenzyme. Cobamide coenzyme + GMP <=> Adenosine-GDP-cobinamide + alpha-Ribazole (R05223, EC 2.7.8.26). Catalysed by adenosylcobinamide-GDP ribazoletransferase: VEA_003692.

Siroheme biosynthesis, glutamyl-tRNA => siroheme (module M00846, partly present)
Step 1: L-Glutamyl-tRNA(Glu) => (S)-4-Amino-5-oxopentanoate. Reaction R04109 (VEA_004204), as in step 2 of module M00121.
Step 2: (S)-4-Amino-5-oxopentanoate => 5-Aminolevulinate. Reaction R02272 (VEA_002591), as in step 3 of module M00121.
Step 3: 5-Aminolevulinate => Porphobilinogen. Reaction R00036 (VEA_001919), as in step 4 of module M00121.
Step 4: Porphobilinogen => Hydroxymethylbilane. Reaction R00084 (VEA_002106), as in step 5 of module M00121.
Step 5: Hydroxymethylbilane => Uroporphyrinogen III. Reaction R03165 (VEA_002105), as in step 6 of module M00121.
Step 6: Uroporphyrinogen III => Precorrin 2. 2 S-Adenosyl-L-methionine + Uroporphyrinogen III <=> 2 S-Adenosyl-L-homocysteine + Precorrin 2 (R03194, EC 2.1.1.107). Catalysed by uroporphyrin-III C-methyltransferase: VEA_001603, VEA_001708, VEA_000072; uroporphyrin-III C-methyltransferase: VEA_002104.
Step 7: Precorrin 2 => Sirohydrochlorin. Precorrin 2 + NAD+ <=> Sirohydrochlorin + NADH + H+ (R03947, EC 1.3.1.76). Catalysed by precorrin-2 dehydrogenase: VEA_003419.
Step 8: Sirohydrochlorin => Siroheme. Reaction R02864. No gene is listed for this step.

Further reactions
- Coproporphyrin III => Fe-coproporphyrin III. Fe-coproporphyrin III + 2 H+ <=> Coproporphyrin III + Fe2+ (R11329, EC 4.99.1.9). Catalysed by protoporphyrin/coproporphyrin ferrochelatase: VEA_004135.
- Cob(I)yrinate a,c diamide => Adenosyl cobyrinate a,c diamide. Cob(I)yrinate a,c diamide + ATP <=> Adenosyl cobyrinate a,c diamide + Triphosphate (R05220, EC 2.5.1.17). Catalysed by cob(I)alamin adenosyltransferase: VEA_002985.
- Uroporphyrinogen I => Coproporphyrinogen I. Uroporphyrinogen I <=> Coproporphyrinogen I + 4 CO2 (R04972, EC 4.1.1.37). Catalysed by uroporphyrinogen decarboxylase: VEA_002177.
- Fe2+ => Fe3+. Oxygen + 4 Fe2+ + 4 H+ <=> 4 Fe3+ + 2 H2O (R00078, EC 1.16.3.1). Catalysed by bacterioferritin: VEA_002302.
- Heme => Heme O. Heme + H2O + trans,trans-Farnesyl diphosphate <=> Heme O + Diphosphate (R07411, EC 2.5.1.141). Catalysed by heme o synthase: VEA_001453, VEA_001557.
- Heme O => Heme A. Heme O + H2O + 2 Acceptor <=> Heme A + 2 Reduced acceptor (R07412, EC 1.17.99.9). Catalysed by heme a synthase: VEA_001452.
- Heme => Biliverdin-IX-delta + Fe2+. Heme + 3 Reduced acceptor + 3 Oxygen <=> Biliverdin-IX-delta + CO + Fe2+ + 3 Acceptor + 3 H2O (R11816, EC 1.14.99.58). Catalysed by heme oxygenase (biliverdin-IX-beta and delta-forming): VEA_001358.
- Heme => Biliverdin-IX-beta + Fe2+. Heme + 3 Reduced acceptor + 3 Oxygen <=> Biliverdin-IX-beta + CO + Fe2+ + 3 Acceptor + 3 H2O (R11817, EC 1.14.99.58). Catalysed by heme oxygenase (biliverdin-IX-beta and delta-forming): VEA_001358.
- Cob(I)alamin => Cobamide coenzyme. ATP + Cob(I)alamin <=> Triphosphate + Cobamide coenzyme (R01492, EC 2.5.1.17). Catalysed by cob(I)alamin adenosyltransferase: VEA_002985.
- Cobinamide => Adenosyl cobinamide. ATP + Cobinamide <=> Triphosphate + Adenosyl cobinamide (R07268, EC 2.5.1.17). Catalysed by cob(I)alamin adenosyltransferase: VEA_002985.

Modules complete in this genome
- Heme biosynthesis, plants and bacteria, glutamate => heme (M00121)
- Cobalamin biosynthesis, cobyrinate a,c-diamide => cobalamin (M00122)
